Acetyl-CoA biosynthesis in Mariniphaga sediminis

Class: Metabolic intermediate biosynthesis. Proteins placed by automatic annotation (unreviewed entries).

Sub-pathway: acetyl-CoA from acetate
Step 1 of 2: acetate kinase (EC 2.7.2.1). Genes: ackA (D1164_19800, A0A399CWM4)
  acetate + ATP = acetyl phosphate + ADP [RHEA:11352]
